Ribosome - Salinibacterium sp. dk2585
KEGG pathway sald03010
Organism: Salinibacterium sp. dk2585 (Prokaryotes > Bacteria > Actinomycetota > Salinibacterium)
Genes are placed on KEGG's reference pathway by orthology. The organism may not use every step.
Class: Genetic Information Processing > Translation

Genes
- FVA74_06355: 30S ribosomal protein S1 [K02945]
- rpsB (FVA74_08355): 30S ribosomal protein S2 [K02967]
- rpsC (FVA74_02795): 30S ribosomal protein S3 [K02982]
- rpsD (FVA74_06610): 30S ribosomal protein S4 [K02986]
- FVA74_02845: 30S ribosomal protein S5 [K02988]
- FVA74_00090: 30S ribosomal protein S6 [K02990]
- rpsG (FVA74_02740): 30S ribosomal protein S7 [K02992]
- rpsH (FVA74_02830): 30S ribosomal protein S8 [K02994]
- rpsI (FVA74_02920): 30S ribosomal protein S9 [K02996]
- rpsJ (FVA74_02760): 30S ribosomal protein S10 [K02946]
- rpsK (FVA74_02890): 30S ribosomal protein S11 [K02948]
- FVA74_02735: 30S ribosomal protein S12 [K02950]
- rpsM (FVA74_02885): 30S ribosomal protein S13 [K02952]
- rpsN (FVA74_00225): 30S ribosomal protein S14 [K02954]
- rpsO (FVA74_08905): 30S ribosomal protein S15 [K02956]
- FVA74_08535: 30S ribosomal protein S16 [K02959]
- rpsQ (FVA74_02810): 30S ribosomal protein S17 [K02961]
- rpsR (FVA74_00100): 30S ribosomal protein S18 [K02963]
- rpsS (FVA74_02785): 30S ribosomal protein S19 [K02965]
- FVA74_07320: 30S ribosomal protein S20 [K02968]
- FVA74_03085: 50S ribosomal protein L1 [K02863]
- rplB (FVA74_02780): 50S ribosomal protein L2 [K02886]
- FVA74_02765: 50S ribosomal protein L3 [K02906]
- rplD (FVA74_02770): 50S ribosomal protein L4 [K02926]
- rplE (FVA74_02825): 50S ribosomal protein L5 [K02931]
- FVA74_02835: 50S ribosomal protein L6 [K02933]
- FVA74_03130: 50S ribosomal protein L7/L12 [K02935]
- FVA74_00105: 50S ribosomal protein L9 [K02939]
- FVA74_03125: 50S ribosomal protein L10 [K02864]
- rplK (FVA74_03080): 50S ribosomal protein L11 [K02867]
- rplM (FVA74_02915): 50S ribosomal protein L13 [K02871]
- rplN (FVA74_02815): 50S ribosomal protein L14 [K02874]
- FVA74_02855: 50S ribosomal protein L15 [K02876]
- rplP (FVA74_02800): 50S ribosomal protein L16 [K02878]
- FVA74_02900: 50S ribosomal protein L17 [K02879]
- FVA74_02840: 50S ribosomal protein L18 [K02881]
- FVA74_08480: 50S ribosomal protein L19 [K02884]
- rplT (FVA74_08670): 50S ribosomal protein L20 [K02887]
- rplU (FVA74_07535): 50S ribosomal protein L21 [K02888]
- FVA74_02790: 50S ribosomal protein L22 [K02890]
- FVA74_02775: 50S ribosomal protein L23 [K02892]
- FVA74_02820: 50S ribosomal protein L24 [K02895]
- FVA74_10535: 50S ribosomal protein L25/general stress protein Ctc [K02897]
- FVA74_07530: 50S ribosomal protein L27 [K02899]
- rpmB (FVA74_00215): 50S ribosomal protein L28 [K02902]
- FVA74_02805: 50S ribosomal protein L29 [K02904]
- rpmD (FVA74_02850): 50S ribosomal protein L30 [K02907]
- FVA74_06170: type B 50S ribosomal protein L31 [K02909]
- rpmF (FVA74_04755): 50S ribosomal protein L32 [K02911]
- rpmG (FVA74_00220): 50S ribosomal protein L33 [K02913]
- FVA74_00010: 50S ribosomal protein L34 [K02914]
- rpmI (FVA74_08675): 50S ribosomal protein L35 [K02916]
- rpmJ (FVA74_02880): 50S ribosomal protein L36 [K02919]
- FVA74_04835: 16S ribosomal RNA [K01977]
- FVA74_08575: 16S ribosomal RNA [K01977]
- FVA74_08570: 23S ribosomal RNA [K01980]
- FVA74_04840: 23S ribosomal RNA [K01980]
- rrf (FVA74_04845): 5S ribosomal RNA [K01985]
- rrf (FVA74_08565): 5S ribosomal RNA [K01985]
